Regulon: LOC101508708 targets
Species: Cicer arietinum
Database: PlantRegMap
Method: promoter motif matches that lie in conserved elements or pass the FunTFBS conservation filter

Targets with a functional binding site (FunTFBS) (21):
LOC101503075, LOC101502929, LOC101508897, LOC101494321, LOC101495774, LOC101495304, LOC101502394, LOC101510627, LOC101509330, LOC101511379, LOC101490065, LOC101495264, LOC101492122, LOC101496372, LOC101504701, LOC101511154, LOC101488412, LOC101492797, LOC101494177, LOC101492867, LOC105852266

Targets with a motif in a conserved element (98):
CDPK1, CiarC_r002, LOC101488275, LOC101488341, LOC101489547, LOC101489699, LOC101490080, LOC101490362, LOC101490522, LOC101490526, LOC101490654, LOC101490943, LOC101490969, LOC101491652, LOC101492182, LOC101492332, LOC101492664, LOC101492899, LOC101493056, LOC101493199, LOC101493444, LOC101493626, LOC101493724, LOC101493807, LOC101493996,
LOC101494001, LOC101494045, LOC101494180, LOC101494372, LOC101494788, LOC101495375, LOC101495590, LOC101495671, LOC101495993, LOC101496307, LOC101496613, LOC101497418, LOC101497448, LOC101497449, LOC101498092, LOC101498432, LOC101498838, LOC101499040, LOC101499384, LOC101500005, LOC101500344, LOC101500623, LOC101501113, LOC101501583, LOC101502199,
LOC101503081, LOC101504495, LOC101505409, LOC101505585, LOC101505588, LOC101506087, LOC101506486, LOC101506588, LOC101506684, LOC101507192, LOC101507384, LOC101507664, LOC101507873, LOC101508011, LOC101509166, LOC101509324, LOC101509337, LOC101509411, LOC101509507, LOC101509739, LOC101510140, LOC101510339, LOC101510412, LOC101510610, LOC101510712,
LOC101510818, LOC101511644, LOC101511683, LOC101511740, LOC101512214, LOC101512508, LOC101513107, LOC101513526, LOC101513625, LOC101513827, LOC101514407, LOC101514604, LOC101514657, LOC105851291, LOC105851921, LOC105852146, LOC105852479, LOC105852550, LOC105852955, ndhB, TRNAG-UCC, TRNAM-CAU, TRNAY-GUA
